One subsystem of 1433516.3 (emmamglass/ProbioticsAndWomensHealth), a genome-scale metabolic model of Streptococcus chosunensis: 3 reactions and 2 genes.
The model file names no subsystems; reactions are grouped by the subsystem or pathway that their identifiers have in BiGG, VMH, KEGG or MetaCyc, so a group may be only a fragment of its pathway.
Identifiers like spn:SP_1017 are KEGG genes, often of other species, which seem to stand in for this genome's matching genes.

1. 2-Hydroxy-5-Methyl-Cis,Cis-Muconate 2-Oxo-5-Methyl-Cis-Muconate Isomerase, EC 5.3.2.-
   2-Hydroxy-5-methyl-cis,cis-muconate <=> 2-Oxo-5-methyl-cis-muconate  (cytosol)
   Genes: spn:SP_1017

2. 4-Methylcatechol:oxygen 2,3-oxidoreductase(decyclizing), EC 1.13.11.2
   4-Methylcatechol + O2 => 2-Hydroxy-5-methyl-cis,cis-muconic semialdehyde + H+  (cytosol)
   Genes: sjj:SPJ_0097

3. 3-Methylcatechol:oxygen 2,3-oxidoreductase(decyclizing), EC 1.13.11.2
   3-Methylcatechol + O2 => 2-Hydroxy-6-oxo-hept-2,4-dienoate + H+  (cytosol)
   Genes: sjj:SPJ_0097

Genes: spn:SP_1017, sjj:SPJ_0097

Subsystem: Xylene degradation